Organism: Fusarium globosum. Proteins placed by automatic annotation (unreviewed entries).

Sub-pathway: prephenate from chorismate
Step 1 of 1: chorismate mutase (EC 5.4.99.5). Genes: FGLOB1_8746 (A0A8H5Y156)
  chorismate = prephenate [RHEA:13897]

Pathway: prephenate biosynthesis (metabolic intermediate biosynthesis) in Fusarium globosum.
